Organism: Fragaria vesca
Source: MapMan bin assignment (PLAZA 5.0)

Genes assigned to this bin (1):
- FvH4_6g05750

MapMan bin: Vesicle trafficking > exocytic trafficking > secretory vesicle trafficking > ECHIDNA-YIP trafficking complex > component YIP5
Identifier: 22.5.3.2.3
Parent bin: Vesicle trafficking > exocytic trafficking > secretory vesicle trafficking > ECHIDNA-YIP trafficking complex
